Organism: Ostreococcus lucimarinus. PlantSEED functional roles with their genes and reactions; genes were assigned by protein similarity to curated Arabidopsis enzymes.

Transketolase (EC 2.2.1.1)
  genes: 16284
  Glyceraldehyde3-phosphate + beta-D-Fructose 6-phosphate <=> D-Xylulose5-phosphate + D-Erythrose4-phosphate
  Glyceraldehyde3-phosphate + Sedoheptulose7-phosphate <=> ribose-5-phosphate + D-Xylulose5-phosphate
Ribose-phosphate pyrophosphokinase (EC 2.7.6.1)
  genes: 43177, 27455, 18322
  ATP + ribose-5-phosphate <=> AMP + H+ + PRPP
6-phosphogluconate dehydrogenase, decarboxylating (EC 1.1.1.44)
  genes: 32825
  NADP + 6-Phospho-D-gluconate <=> NADPH + CO2 + D-Ribulose5-phosphate
  NAD + 6-Phospho-D-gluconate <=> NADH + CO2 + D-Ribulose5-phosphate
Ribulose-phosphate 3-epimerase (EC 5.1.3.1)
  genes: 41053, 17265, 32100
  D-Ribulose5-phosphate <=> D-Xylulose5-phosphate
Transaldolase (EC 2.2.1.2)
  genes: 28085
  Glyceraldehyde3-phosphate + Sedoheptulose7-phosphate <=> D-Erythrose4-phosphate + beta-D-Fructose 6-phosphate
Glucose-6-phosphate 1-dehydrogenase (EC 1.1.1.49)
  genes: 45668
  NADP + beta-D-Glucose 6-phosphate <=> NADPH + H+ + 6-phospho-D-glucono-1-5-lactone
6-phosphogluconolactonase (EC 3.1.1.31), eukaryotic type
  genes: 28057, 13316
  H2O + 6-phospho-D-glucono-1-5-lactone => H+ + 6-Phospho-D-gluconate
Ribose 5-phosphate isomerase A (EC 5.3.1.6)
  genes: 12567
  ribose-5-phosphate <=> D-Ribulose5-phosphate
Ribokinase (EC 2.7.1.12)
  genes: 36777, 26023, 41900
  ATP + beta-D-Ribofuranose <=> ADP + H+ + ribose-5-phosphate

PlantSEED subsystem: Pentose phosphate pathway.
Class: Central Carbon
MetaCyc pathways covered: pentose phosphate pathway (non-oxidative branch); pentose phosphate pathway (oxidative branch) I